One subsystem of AGORA2 Collinsella aerofaciens ERR2230145, a genome-scale metabolic model of Collinsella aerofaciens ERR2230145, version 2.01: 12 reactions and 12 genes.

1. S-adenosylhomocysteine nucleosidase reversible, EC 3.2.2.9
   S-Adenosyl-L-homocysteine + H2O <-> Adenine + S-Ribosyl-L-homocysteine  (cytosol)
   Genes: ERR2230145.contigs.RAST.CDS.1569 and ERR2230145.contigs.RAST.CDS.1569

2. S-ribosylhomocysteine cleavage enzyme, EC 4.4.1.21
   S-Ribosyl-L-homocysteine -> 4,5-dihydroxy-2,3-pentanedione + L-homocysteine  (cytosol)
   Genes: ERR2230145.contigs.RAST.CDS.98

3. O-Acetyl-L-homoserine acetate-lyase, EC 2.5.1.49
   O-Acetyl-L-homoserine + Reduced thioredoxin + thiosulfate(2-) <-> Acetate + H+ + L-homocysteine + Sulfite + Oxidized thioredoxin  (cytosol)
   Genes: ERR2230145.contigs.RAST.CDS.315 or ERR2230145.contigs.RAST.CDS.943

4. cysteine synthase (Thiosulfate), EC 2.5.1.47
   O-Acetyl-L-serine + Reduced thioredoxin + thiosulfate(2-) <-> Acetate + L-cysteine + H+ + Sulfite + Oxidized thioredoxin  (cytosol)
   Genes: ERR2230145.contigs.RAST.CDS.748

5. 5-MethyltetrahydrofolateL-homocysteine S-methyltransferase, EC 2.1.1.13
   5-Methyltetrahydrofolate + L-homocysteine <-> H+ + L-methionine + 5,6,7,8-Tetrahydrofolate  (cytosol)
   Genes: (ERR2230145.contigs.RAST.CDS.831 or ERR2230145.contigs.RAST.CDS.1488) or ERR2230145.contigs.RAST.CDS.832

6. Methionine Adenosyltransferase, EC 2.5.1.6
   ATP + H2O + L-methionine -> S-Adenosyl-L-methionine + phosphate + Diphosphate  (cytosol)
   Genes: ERR2230145.contigs.RAST.CDS.1985

7. O-acetylhomoserine (thiol)-lyase, EC 2.5.1.49
   O-Acetyl-L-homoserine + Hydrogen sulfide -> Acetate + H+ + L-homocysteine  (cytosol)
   Genes: ERR2230145.contigs.RAST.CDS.943 or ERR2230145.contigs.RAST.CDS.315

8. homoserine O-succinyltransferase, EC 2.3.1.46
   L-homoserine + Succinyl-CoA -> CoA + O-Succinyl-L-homoserine  (cytosol)
   Genes: ERR2230145.contigs.RAST.CDS.1381

9. O-succinylhomoserine lyase (H2S), irreversible, EC 4.2.99.9
   Hydrogen sulfide + O-Succinyl-L-homoserine -> H+ + L-homocysteine + Succinate  (cytosol)
   Genes: ERR2230145.contigs.RAST.CDS.315 or ERR2230145.contigs.RAST.CDS.943

10. Serine acetyltransferase (EC 2.3.1.30)
   Acetyl-CoA + L-serine -> O-Acetyl-L-serine + CoA  (cytosol)
   Genes: ERR2230145.contigs.RAST.CDS.1422

11. cysteine synthase, EC 2.5.1.47
   O-Acetyl-L-serine + Hydrogen sulfide -> Acetate + L-cysteine + H+  (cytosol)
   Genes: ERR2230145.contigs.RAST.CDS.748

12. L-Serine Ammonia-Lyase Ec:4.3.1.17
   L-serine -> Ammonium + Pyruvate  (cytosol)
   Genes: unknown gene and ERR2230145.contigs.RAST.CDS.1984

Genes: ERR2230145.contigs.RAST.CDS.1569, ERR2230145.contigs.RAST.CDS.943, ERR2230145.contigs.RAST.CDS.315, ERR2230145.contigs.RAST.CDS.748, ERR2230145.contigs.RAST.CDS.1381, ERR2230145.contigs.RAST.CDS.1985, ERR2230145.contigs.RAST.CDS.831, ERR2230145.contigs.RAST.CDS.1488, ERR2230145.contigs.RAST.CDS.832, ERR2230145.contigs.RAST.CDS.98, ERR2230145.contigs.RAST.CDS.1422, ERR2230145.contigs.RAST.CDS.1984

Subsystem: Methionine and cysteine metabolism